RNA biosynthesis > RNA polymerase III-dependent transcription > TFIIIb transcription factor complex > component BRF1
Oropetium thomaeum, MapMan bin assignment (PLAZA 5.0)

Identifier: 15.4.3.1
Parent bin: RNA biosynthesis > RNA polymerase III-dependent transcription > TFIIIb transcription factor complex

Genes assigned to this bin (3):
- Ot_Chr6_g26154
- Ot_Chr6_g26160
- Ot_Chr6_gn37247
